Pathway: beta-Alanine metabolism - Isoptericola variabilis
KEGG pathway iva00410
Organism: Isoptericola variabilis (Prokaryotes > Bacteria > Actinomycetota > Isoptericola)
Genes are placed on KEGG's reference pathway by orthology. The organism may not use every step.
Class: Metabolism > Metabolism of other amino acids

Reactions:
- Propanoyl-CoA <=> Propenoyl-CoA. Propanoyl-CoA + Oxygen <=> Propenoyl-CoA + Hydrogen peroxide (R12356, EC 1.3.3.6). Catalysed by acyl-CoA oxidase: Isova_0336.
- beta-Alanine => Pantothenate. ATP + (R)-Pantoate + beta-Alanine <=> AMP + Diphosphate + Pantothenate (R02473, EC 6.3.2.1). Catalysed by pantoate--beta-alanine ligase: Isova_2648.
- L-Aspartate => beta-Alanine. L-Aspartate <=> beta-Alanine + CO2 (R00489, EC 4.1.1.11). Catalysed by aspartate 1-decarboxylase: Isova_2647.
